EMBL GEMs Frankia symbiont of Datisca glomerata 4085684: Membrane Lipid Metabolism
Organism: Frankia symbiont of Datisca glomerata 4085684
51 reactions and 33 genes.
The model file names no subsystems; reactions are grouped by the subsystem or pathway that their identifiers have in BiGG, VMH, KEGG or MetaCyc, so a group may be only a fragment of its pathway.

- Butanoyl-CoA + Flavin adenine dinucleotide oxidized ⇌ Crotonoyl-CoA + Flavin adenine dinucleotide reduced in the cytosol. Acyl-CoA dehydrogenase (butanoyl-CoA) (EC 1.3.99.3), encoded by WP_013872367.1 or WP_013872785.1 or WP_013873372.1 or WP_013874211.1 or WP_013875568.1.
- (S)-3-Hydroxybutanoyl-CoA ⇌ Crotonoyl-CoA + H2O in the cytosol. 3-hydroxyacyl-CoA dehydratase (3-hydroxybutanoyl-CoA) (EC 4.2.1.55), encoded by WP_013872415.1 or WP_013873214.1 or WP_013874225.1 or WP_013874950.1 or WP_043605967.1 or WP_083828093.1.
- Flavin adenine dinucleotide oxidized + Hexanoyl-CoA (n-C6:0CoA) ⇌ Flavin adenine dinucleotide reduced + Trans-Hex-2-enoyl-CoA in the cytosol. Acyl-CoA dehydrogenase (hexanoyl-CoA) (EC 1.3.99.3), encoded by WP_013872367.1 or WP_013872785.1 or WP_013873372.1 or WP_013874211.1 or WP_013875568.1.
- (S)-3-Hydroxyhexanoyl-CoA ⇌ H2O + Trans-Hex-2-enoyl-CoA in the cytosol. 3-hydroxyacyl-CoA dehydratase (3-hydroxyhexanoyl-CoA) (EC 4.2.1.74), encoded by WP_013872415.1 or WP_013873214.1 or WP_013874225.1 or WP_013874950.1 or WP_043605967.1 or WP_083828093.1.
- Flavin adenine dinucleotide oxidized + Octanoyl-CoA (n-C8:0CoA) ⇌ Flavin adenine dinucleotide reduced + Trans-Oct-2-enoyl-CoA in the cytosol. Acyl-CoA dehydrogenase (octanoyl-CoA) (EC 1.3.99.3), encoded by WP_013872367.1 or WP_013872785.1 or WP_013873372.1 or WP_013874211.1 or WP_013875568.1.
- (S)-3-Hydroxyoctanoyl-CoA ⇌ H2O + Trans-Oct-2-enoyl-CoA in the cytosol. 3-hydroxyacyl-CoA dehydratase (3-hydroxyoctanoyl-CoA) (EC 4.2.1.74), encoded by WP_013872415.1 or WP_013873214.1 or WP_013874225.1 or WP_013874950.1 or WP_043605967.1 or WP_083828093.1.
- Dodecanoyl-CoA (n-C12:0CoA) + Flavin adenine dinucleotide oxidized → Trans-Dodec-2-enoyl-CoA + Flavin adenine dinucleotide reduced in the cytosol. Acyl-CoA dehydrogenase (dodecanoyl-CoA) (EC 1.3.99.3), encoded by WP_013872367.1 or WP_013872785.1 or WP_013873372.1 or WP_013874211.1 or WP_013875568.1.
- (S)-3-Hydroxydodecanoyl-CoA ⇌ Trans-Dodec-2-enoyl-CoA + H2O in the cytosol. 3-hydroxyacyl-CoA dehydratase (3-hydroxydodecanoyl-CoA) (EC 4.2.1.74), encoded by WP_013872415.1 or WP_013873214.1 or WP_013874225.1 or WP_013874950.1 or WP_043605967.1 or WP_083828093.1.
- Flavin adenine dinucleotide oxidized + Tetradecanoyl-CoA (n-C14:0CoA) ⇌ Flavin adenine dinucleotide reduced + Trans-Tetradec-2-enoyl-CoA in the cytosol. Acyl-CoA dehydrogenase (tetradecanoyl-CoA) (EC 1.3.99.3), encoded by WP_013872367.1 or WP_013872785.1 or WP_013873372.1 or WP_013874211.1 or WP_013875568.1.
- Tetradecenoyl-CoA (n-C14:1CoA) ⇌ Trans-Tetradec-2-enoyl-CoA in the cytosol. 3-cis-2-trans-enoyl-CoA isomerase (EC 5.3.3.8), encoded by WP_013872415.1 or WP_013874225.1 or WP_013874950.1 or WP_043605967.1 or WP_083828093.1.
- (S)-3-Hydroxytetradecanoyl-CoA ⇌ H2O + Trans-Tetradec-2-enoyl-CoA in the cytosol. 3-hydroxyacyl-CoA dehydratase (3-hydroxytetradecanoyl-CoA) (EC 4.2.1.74), encoded by WP_013872415.1 or WP_013873214.1 or WP_013874225.1 or WP_013874950.1 or WP_043605967.1 or WP_083828093.1.
- Flavin adenine dinucleotide oxidized + Stearoyl-CoA (n-C18:0CoA) ⇌ Flavin adenine dinucleotide reduced + Trans-Octadec-2-enoyl-CoA in the cytosol. Acyl-CoA dehydrogenase (octadecanoyl-CoA), encoded by WP_013872367.1 or WP_013872785.1 or WP_013873372.1 or WP_013874211.1 or WP_013875568.1.
- Octadecenoyl-CoA (n-C18:1CoA) ⇌ Trans-Octadec-2-enoyl-CoA in the cytosol. 3-cis-2-trans-enoyl-CoA isomerase (EC 5.3.3.8), encoded by WP_013872415.1 or WP_013874225.1 or WP_013874950.1 or WP_043605967.1 or WP_083828093.1.
- (S)-3-Hydroxyoctadecanoyl-CoA ⇌ H2O + Trans-Octadec-2-enoyl-CoA in the cytosol. 3-hydroxyacyl-CoA dehydratase (3-hydroxyoctadecanoyl-CoA) (EC 4.2.1.134), encoded by WP_013872415.1 or WP_013873214.1 or WP_013874225.1 or WP_013874950.1 or WP_043605967.1 or WP_083828093.1.
- Hexadecenoyl-CoA (n-C16:1CoA) ⇌ Trans-Hexadec-2-enoyl-CoA in the cytosol. 3-cis-2-trans-enoyl-CoA isomerase (EC 5.3.3.8), encoded by WP_013872415.1 or WP_013874225.1 or WP_013874950.1 or WP_043605967.1 or WP_083828093.1.
- Flavin adenine dinucleotide oxidized + Palmitoyl-CoA (n-C16:0CoA) ⇌ Flavin adenine dinucleotide reduced + Trans-Hexadec-2-enoyl-CoA in the cytosol. Acyl-CoA dehydrogenase (hexadecanoyl-CoA) (EC 1.3.99.3), encoded by WP_013872367.1 or WP_013872785.1 or WP_013873372.1 or WP_013874211.1 or WP_013875568.1.
- (S)-3-Hydroxyhexadecanoyl-CoA ⇌ H2O + Trans-Hexadec-2-enoyl-CoA in the cytosol. 3-hydroxyacyl-CoA dehydratase (3-hydroxyhexadecanoyl-CoA) (EC 4.2.1.74), encoded by WP_013872415.1 or WP_013873214.1 or WP_013874225.1 or WP_013874950.1 or WP_043605967.1 or WP_083828093.1.
- 2 Acetyl-CoA ⇌ Acetoacetyl-CoA + Coenzyme A in the cytosol. Acetyl-CoA C-acetyltransferase (EC 2.3.1.9), encoded by WP_013873378.1 or WP_013874224.1 or WP_013874660.1 or WP_013874978.1.
- Acetoacetyl-CoA + H+ + Nicotinamide adenine dinucleotide - reduced ⇌ (S)-3-Hydroxybutanoyl-CoA + Nicotinamide adenine dinucleotide in the cytosol. 3-hydroxyacyl-CoA dehydrogenase (acetoacetyl-CoA) (EC 1.1.1.35), encoded by WP_013873214.1 or WP_013874986.1.
- (S)-3-Hydroxybutanoyl-CoA + Nicotinamide adenine dinucleotide → Acetoacetyl-CoA + H+ + Nicotinamide adenine dinucleotide - reduced in the cytosol. 3-hydroxyacyl-CoA dehydrogenase (acetoacetyl-CoA) (EC 1.1.1.35), encoded by WP_013873214.1 or WP_013874659.1.
- Acetoacetyl-CoA + Coenzyme A → 2 Acetyl-CoA in the cytosol. 3-ketoacyl-CoA thiolase (EC 2.3.1.9), encoded by WP_013873378.1.
- Acetyl-CoA + Butanoyl-CoA ⇌ 3-Oxohexanoyl-CoA + Coenzyme A in the cytosol. Acetyl-CoA C-acyltransferase (butanoyl-CoA) (r) (EC 2.3.1.9), encoded by WP_013873378.1 or WP_013874660.1.
- 3-Oxohexanoyl-CoA + H+ + Nicotinamide adenine dinucleotide - reduced ⇌ (S)-3-Hydroxyhexanoyl-CoA + Nicotinamide adenine dinucleotide in the cytosol. 3-hydroxyacyl-CoA dehydrogenase (3-oxohexanoyl-CoA) (EC 1.1.1.35), encoded by WP_013873214.1 or WP_013874986.1.
- (S)-3-Hydroxyhexanoyl-CoA + Nicotinamide adenine dinucleotide → 3-Oxohexanoyl-CoA + H+ + Nicotinamide adenine dinucleotide - reduced in the cytosol. 3-hydroxyacyl-CoA dehydrogenase (3-oxohexanoyl-CoA) (EC 1.1.1.35), encoded by WP_013873214.1 or WP_013874659.1.
- Acetyl-CoA + Hexanoyl-CoA (n-C6:0CoA) ⇌ 3-Oxooctanoyl-CoA + Coenzyme A in the cytosol. Acetyl-CoA C-acyltransferase (hexanoyl-CoA) (r) (EC 2.3.1.9), encoded by WP_013873378.1 or WP_013874660.1.
- 3-Oxooctanoyl-CoA + H+ + Nicotinamide adenine dinucleotide - reduced ⇌ (S)-3-Hydroxyoctanoyl-CoA + Nicotinamide adenine dinucleotide in the cytosol. 3-hydroxyacyl-CoA dehydrogenase (3-oxooctanoyl-CoA) (EC 1.1.1.35), encoded by WP_013873214.1 or WP_013874986.1.
- (S)-3-Hydroxyoctanoyl-CoA + Nicotinamide adenine dinucleotide → 3-Oxooctanoyl-CoA + H+ + Nicotinamide adenine dinucleotide - reduced in the cytosol. 3-hydroxyacyl-CoA dehydrogenase (3-oxooctanoyl-CoA) (EC 1.1.1.35), encoded by WP_013873214.1 or WP_013874659.1.
- Acetyl-CoA + Octanoyl-CoA (n-C8:0CoA) ⇌ 3-Oxodecanoyl-CoA + Coenzyme A in the cytosol. Acetyl-CoA C-acyltransferase (octanoyl-CoA) (r) (EC 2.3.1.9), encoded by WP_013873378.1 or WP_013874660.1.
- 3-Oxodecanoyl-CoA + H+ + Nicotinamide adenine dinucleotide - reduced ⇌ (S)-3-Hydroxydecanoyl-CoA + Nicotinamide adenine dinucleotide in the cytosol. 3-hydroxyacyl-CoA dehydrogenase (3-oxodecanoyl-CoA) (EC 1.1.1.35), encoded by WP_013873214.1 or WP_013874986.1.
- (S)-3-Hydroxydecanoyl-CoA ⇌ Trans-Dec-2-enoyl-CoA + H2O in the cytosol. 3-hydroxyacyl-CoA dehydratase (3-hydroxydecanoyl-CoA) (EC 4.2.1.74), encoded by WP_013872415.1 or WP_013873214.1 or WP_013874225.1 or WP_013874950.1 or WP_043605967.1 or WP_083828093.1.
- Decanoyl-CoA (n-C10:0CoA) + Flavin adenine dinucleotide oxidized ⇌ Trans-Dec-2-enoyl-CoA + Flavin adenine dinucleotide reduced in the cytosol. Acyl-CoA dehydrogenase (decanoyl-CoA) (EC 1.3.99.3), encoded by WP_013872367.1 or WP_013872785.1 or WP_013873372.1 or WP_013874211.1 or WP_013875568.1.
- (S)-3-Hydroxydecanoyl-CoA + Nicotinamide adenine dinucleotide → 3-Oxodecanoyl-CoA + H+ + Nicotinamide adenine dinucleotide - reduced in the cytosol. 3-hydroxyacyl-CoA dehydrogenase (3-oxodecanoyl-CoA) (EC 1.1.1.35), encoded by WP_013873214.1 or WP_013874659.1.
- Acetyl-CoA + Dodecanoyl-CoA (n-C12:0CoA) ⇌ 3-Oxotetradecanoyl-CoA + Coenzyme A in the cytosol. Acetyl-CoA C-acyltransferase (dodecanoyl-CoA) (r) (EC 2.3.1.9), encoded by WP_013873378.1 or WP_013874660.1.
- 3-Oxotetradecanoyl-CoA + H+ + Nicotinamide adenine dinucleotide - reduced ⇌ (S)-3-Hydroxytetradecanoyl-CoA + Nicotinamide adenine dinucleotide in the cytosol. 3-hydroxyacyl-CoA dehydrogenase (3-oxotetradecanoyl-CoA) (EC 1.1.1.35), encoded by WP_013873214.1 or WP_013874986.1.
- (S)-3-Hydroxytetradecanoyl-CoA + Nicotinamide adenine dinucleotide → 3-Oxotetradecanoyl-CoA + H+ + Nicotinamide adenine dinucleotide - reduced in the cytosol. 3-hydroxyacyl-CoA dehydrogenase (3-oxotetradecanoyl-CoA) (EC 1.1.1.35), encoded by WP_013873214.1 or WP_013874659.1.
- Acetyl-CoA + Tetradecanoyl-CoA (n-C14:0CoA) ⇌ 3-Oxohexadecanoyl-CoA + Coenzyme A in the cytosol. Acetyl-CoA C-acyltransferase (tetradecanoyl-CoA) (r) (EC 2.3.1.9), encoded by WP_013873378.1 or WP_013874660.1.
- 3-Oxohexadecanoyl-CoA + H+ + Nicotinamide adenine dinucleotide - reduced ⇌ (S)-3-Hydroxyhexadecanoyl-CoA + Nicotinamide adenine dinucleotide in the cytosol. 3-hydroxyacyl-CoA dehydrogenase (3-oxohexadecanoyl-CoA) (EC 1.1.1.35), encoded by WP_013873214.1 or WP_013874986.1.
- (S)-3-Hydroxyhexadecanoyl-CoA + Nicotinamide adenine dinucleotide → 3-Oxohexadecanoyl-CoA + H+ + Nicotinamide adenine dinucleotide - reduced in the cytosol. 3-hydroxyacyl-CoA dehydrogenase (3-oxohexadecanoyl-CoA) (EC 1.1.1.35), encoded by WP_013873214.1 or WP_013874659.1.
- 3-Oxooctadecanoyl-CoA + Coenzyme A ⇌ Acetyl-CoA + Palmitoyl-CoA (n-C16:0CoA) in the cytosol. Acetyl-CoA acyltransferase (hexadecanoyl-CoA), (r), encoded by WP_013873378.1 or WP_013874660.1.
- Acetyl-CoA + ATP + Bicarbonate → ADP + H+ + Malonyl-CoA + Phosphate in the cytosol. Acetyl-CoA carboxylase (EC 6.4.1.2), encoded by (WP_013872511.1 and WP_013874122.1) or (WP_013873658.1 and WP_013874120.1 and WP_013874122.1) or (WP_013873657.1 and WP_013873658.1 and WP_013874120.1 and WP_013874122.1) or (WP_013873658.1 and WP_013874020.1 and WP_013874120.1 and WP_013874122.1).
- Acyl carrier protein + Malonyl-CoA ⇌ Coenzyme A + Malonyl-[acyl-carrier protein] in the cytosol. Malonyl-CoA-ACP transacylase (EC 2.3.1.86), encoded by WP_013874271.1 or WP_013874731.1 or (WP_013874271.1 and WP_013874733.1).
- Acetyl-ACP + H+ + Malonyl-[acyl-carrier protein] → Acyl carrier protein + Acetoacetyl-ACP + CO2 in the cytosol. Beta-ketoacyl-ACP synthase (EC 2.3.1.86), encoded by WP_013873319.1 or WP_013873662.1 or WP_013874014.1 or WP_013874263.1 or WP_013874264.1 or WP_013874267.1.
- Acyl carrier protein + Acetyl-CoA ⇌ Acetyl-ACP + Coenzyme A in the cytosol. Acetyl-CoA ACP transacylase (EC 2.3.1.86), encoded by WP_013873662.1 or WP_013874263.1 or WP_013874264.1 or (WP_013873319.1 and WP_013874733.1).
- Acetyl-CoA + H+ + Malonyl-[acyl-carrier protein] → Acetoacetyl-ACP + CO2 + Coenzyme A in the cytosol. Beta-ketoacyl-ACP synthase (2) (EC 2.3.1.180), encoded by WP_013873319.1 or WP_013873662.1 or WP_013874263.1 or WP_013874264.1.
- Dodecanoyl-ACP (n-C12:0ACP) + 2 H+ + Malonyl-[acyl-carrier protein] + Nicotinamide adenine dinucleotide phosphate - reduced → (R)-3-Hydroxytetradecanoyl-[acyl-carrier protein] + Acyl carrier protein + CO2 + Nicotinamide adenine dinucleotide phosphate in the cytosol. 3-hydroxy-myristoyl-ACP synthesis, encoded by WP_013873381.1 and WP_013873662.1.
- H+ + Malonyl-[acyl-carrier protein] → Acetyl-ACP + CO2 in the cytosol. Malonyl-ACP decarboxylase (EC 4.1.1.87), encoded by WP_013873662.1 or WP_013874263.1 or WP_013874264.1 or WP_013874267.1.
- 3-Oxododecanoyl-CoA + Coenzyme A → Acetyl-CoA + Decanoyl-CoA (n-C10:0CoA) in the cytosol. Acetyl-CoA C-acyltransferase (decanoyl-CoA) (r) (EC 2.3.1.9), encoded by WP_013873378.1 or WP_013874660.1.
- 3-Oxododecanoyl-CoA + H+ + Nicotinamide adenine dinucleotide - reduced ⇌ (S)-3-Hydroxydodecanoyl-CoA + Nicotinamide adenine dinucleotide in the cytosol. 3-hydroxyacyl-CoA dehydrogenase (3-oxododecanoyl-CoA) (EC 1.1.1.35), encoded by WP_013873214.1 or WP_013874986.1.
- (S)-3-Hydroxydodecanoyl-CoA + Nicotinamide adenine dinucleotide → 3-Oxododecanoyl-CoA + H+ + Nicotinamide adenine dinucleotide - reduced in the cytosol. 3-hydroxyacyl-CoA dehydrogenase (3-oxododecanoyl-CoA) (EC 1.1.1.35), encoded by WP_013873214.1 or WP_013874659.1.
- 3-Oxooctadecanoyl-CoA + H+ + Nicotinamide adenine dinucleotide - reduced ⇌ (S)-3-Hydroxyoctadecanoyl-CoA + Nicotinamide adenine dinucleotide in the cytosol. 3-hydroxyacyl-CoA dehydrogenase (3-oxooctadecanoyl-CoA), peroxisomal (EC 1.1.1.35), encoded by WP_013873214.1 or WP_013874986.1.
- (S)-3-Hydroxyoctadecanoyl-CoA + Nicotinamide adenine dinucleotide → 3-Oxooctadecanoyl-CoA + H+ + Nicotinamide adenine dinucleotide - reduced in the cytosol. 3-hydroxyacyl-CoA dehydrogenase (3-oxooctadecanoyl-CoA) (EC 1.1.1.35), encoded by WP_013873214.1.